N-acetylneuraminate degradation in Spiroplasma gladiatoris

Class: Amino-sugar metabolism. Proteins placed by automatic annotation (unreviewed entries).

Sub-pathway: D-fructose 6-phosphate from N-acetylneuraminate
Step 5 of 5: glucosamine-6-phosphate deaminase (EC 3.5.99.6). Genes: nagB (SGLAD_v1c01890, A0A4P7AI48)
  alpha-D-glucosamine 6-phosphate + H2O = beta-D-fructose 6-phosphate + NH4(+) [RHEA:12172]
